L-proline biosynthesis in Bixa orellana

Class: Amino-acid biosynthesis. Proteins placed by automatic annotation (unreviewed entries).

Sub-pathway: L-glutamate 5-semialdehyde from L-glutamate
Step 2 of 2: glutamate-5-semialdehyde dehydrogenase (EC 1.2.1.41); glutamate 5-kinase (EC 2.7.2.11). Genes: ALDH18B-1 (A0A140CWU6), ALDH18B-2 (A0A140CWU7)
  L-glutamate 5-semialdehyde + phosphate + NADP(+) = L-glutamyl 5-phosphate + NADPH + H(+) [RHEA:19541]
  L-glutamate + ATP = L-glutamyl 5-phosphate + ADP [RHEA:14877]
